A KEGG organism pathway
Organism: Salinicola sp. JS01 (Prokaryotes > Bacteria > other Gammaproteobacteria > Salinicola)
Genes are placed on KEGG's reference pathway by orthology. The organism may not use every step.

[Reactions]
  L-Asparagine => L-Aspartate. L-Asparagine + H2O <=> L-Aspartate + Ammonia (R00485, EC 3.5.1.1). Catalysed by L-asparaginase: QO259_09225.
  3-Cyano-L-alanine => gamma-Glutamyl-beta-cyanoalanine. 3-Cyano-L-alanine + L-Glutamate <=> gamma-Glutamyl-beta-cyanoalanine + H2O (R03970, EC 2.3.2.2). Catalysed by gamma-glutamyltranspeptidase / glutathione hydrolase: ggt (QO259_06910), QO259_14015, QO259_16590.
  3-Aminopropiononitrile => gamma-Glutamyl-beta-aminopropiononitrile. 3-Aminopropiononitrile + L-Glutamate <=> gamma-Glutamyl-beta-aminopropiononitrile + H2O (R03971, EC 2.3.2.2). Catalysed by gamma-glutamyltranspeptidase / glutathione hydrolase: ggt, QO259_14015, QO259_16590.
  Glycine <=> L-Serine. 5,10-Methylenetetrahydrofolate + Glycine + H2O <=> Tetrahydrofolate + L-Serine (R00945, EC 2.1.2.1). Catalysed by glycine hydroxymethyltransferase: glyA (QO259_03750).

Name of this pathway: Cyanoamino acid metabolism - Salinicola sp. JS01
KEGG pathway sajs00460
Class: Metabolism > Metabolism of other amino acids
